A KEGG organism pathway
Organism: Brucella anthropi OAB (Prokaryotes > Bacteria > Alphaproteobacteria > Brucella)
Genes are placed on KEGG's reference pathway by orthology. The organism may not use every step.

Reactions
  L-Aspartate => 4-Phospho-L-aspartate. ATP + L-Aspartate <=> ADP + 4-Phospho-L-aspartate (R00480, EC 2.7.2.4). Catalysed by aspartate kinase: DR92_577.
  Sulfate => Adenylyl sulfate. ATP + Sulfate <=> Diphosphate + Adenylyl sulfate (R00529, EC 2.7.7.4). Catalysed by bifunctional enzyme CysN/CysC: cysC (DR92_46); sulfate adenylyltransferase subunit 2: cysD (DR92_47).
  Pyruvate + L-Aspartate 4-semialdehyde => (2S,4S)-4-Hydroxy-2,3,4,5-tetrahydrodipicolinate. L-Aspartate 4-semialdehyde + Pyruvate <=> (2S,4S)-4-Hydroxy-2,3,4,5-tetrahydrodipicolinate + H2O (R10147, EC 4.3.3.7). Catalysed by 4-hydroxy-tetrahydrodipicolinate synthase: dapA (DR92_3194), dapA (DR92_1704), dapA (DR92_2581), DR92_3152, dapA (DR92_2118).
  (2S,4S)-4-Hydroxy-2,3,4,5-tetrahydrodipicolinate => 2,3,4,5-Tetrahydrodipicolinate. 2,3,4,5-Tetrahydrodipicolinate + NAD+ + H2O <=> (2S,4S)-4-Hydroxy-2,3,4,5-tetrahydrodipicolinate + NADH + H+ (R04198, EC 1.17.1.8). Catalysed by 4-hydroxy-tetrahydrodipicolinate reductase: dapB (DR92_894).
  (2S,4S)-4-Hydroxy-2,3,4,5-tetrahydrodipicolinate => 2,3,4,5-Tetrahydrodipicolinate. 2,3,4,5-Tetrahydrodipicolinate + NADP+ + H2O <=> (2S,4S)-4-Hydroxy-2,3,4,5-tetrahydrodipicolinate + NADPH + H+ (R04199, EC 1.17.1.8). Catalysed by 4-hydroxy-tetrahydrodipicolinate reductase: dapB.

Other genes on the map
  asd (DR92_3198): aspartate-semialdehyde dehydrogenase [K00133; EC 1.2.1.11]

Compounds on the reference map, across all species
S-Adenosyl-L-methionine; Pyruvate; L-Aspartate; Sulfate; L-Arginine; L-Serine; L-Tyrosine; L-Threonine; Adenylyl sulfate; L-Aspartate 4-semialdehyde; Isonocardicin A; 3-(4-Hydroxyphenyl)pyruvate; Nocardicin E; Nocardicin A; 4-Phospho-L-aspartate; (S)-4-Hydroxymandelate; 4-Hydroxyphenylglyoxylate; 2,3,4,5-Tetrahydrodipicolinate; N-Acetyl-L-2-amino-6-oxopimelate; L-4-Hydroxyphenylglycine; SQ 26180; Nocardicin C; Isonocardicin C; Nocardicin G; (2S,4S)-4-Hydroxy-2,3,4,5-tetrahydrodipicolinate; C20911; C20912; C20913; C20914; C20915; C20916; Tabtoxin; Tabtoxinine-beta-lactam; Isotabtoxin; Tabtoxinine-delta-lactam; N1-Acetyl-tabtoxinine-beta-lactam; Sulfazecin; MM 42842; 3alpha-Hydroxy-3-aminoacylmonobactamic acid

This pathway is Monobactam biosynthesis - Brucella anthropi OAB.
KEGG pathway oah00261
Class: Metabolism > Biosynthesis of other secondary metabolites

Monobactams are beta-lactam antibiotics containing a monocyclic beta-lactam nucleus, which is structurally different from penicillin and cephalosporin core structures with another fused ring. This diagram shows biosynthesis of nocardicin A, a naturally occurring monobactam, via the pentapeptide formed by condensation of L-4-hydroxyphenylglycine (L-pHPG), L-arginine and L-serine. Other naturally occurring monobactams are also shown but the biosynthetic pathway is not yet fully characterized. Sulfazecin and other 3-aminomonobactamic acid derivatives are derived from serine or threonine, and tabtoxinine-beta-lactam is a phytotoxin. Aztreonam, a synthetic monobactam originally isolated as SQ 26,180 from Chromobacterium violaceum, is the first clinically used monobactam.

Related pathways
  Alanine, aspartate and glutamate metabolism; Glycine, serine and threonine metabolism; Lysine biosynthesis; Phenylalanine, tyrosine and tryptophan biosynthesis
